# Sphingolipid metabolism - Chondrocystis sp. NIES-4102
KEGG pathway chon00600
Organism: Chondrocystis sp. NIES-4102 (Prokaryotes > Bacteria > Cyanobacteriota > Chondrocystis)
Genes are placed on KEGG's reference pathway by orthology. The organism may not use every step.
Class: Metabolism > Lipid metabolism

[Reactions]
- Sphingosine => Sphingosine 1-phosphate. Sphingosine + ATP <=> Sphingosine 1-phosphate + ADP (R01926, EC 2.7.1.91). Catalysed by sphingosine kinase: NIES4102_18350.
- Sphinganine => Sphinganine 1-phosphate. ATP + Sphinganine <=> ADP + Sphinganine 1-phosphate (R02976, EC 2.7.1.91). Catalysed by sphingosine kinase: NIES4102_18350.
- Glucosylceramide => N-Acylsphingosine. Glucosylceramide + H2O <=> D-Glucose + N-Acylsphingosine (R01498, EC 3.2.1.45). Catalysed by non-lysosomal glucosylceramidase: NIES4102_14870.
- D-Glucosylsphingosine => Sphingosine. D-Glucosylsphingosine + H2O <=> D-Glucose + Sphingosine (R13178, EC 3.2.1.45). Catalysed by non-lysosomal glucosylceramidase: NIES4102_14870.
